Organism: Sus scrofa

Ligands in cell-cell communication lists:
1. ADM (Pro-adrenomedullin): listed by ConnectomeDB2025; inferred from the human pair; PMID 7592696, 9620797
2. ADM2: listed by ConnectomeDB2025; inferred from the human pair; PMID 14615490
3. CRSP-2: listed by ConnectomeDB2025; inferred from the human pair; PMID 27784654

Receptor: CALCRL
Protein name: Calcitonin gene-related peptide type 1 receptor